MapMan bin: Redox homeostasis > thiol-based redox regulation > methionine sulfoxide reductase activities
Species: Marchantia polymorpha
Database: MapMan bin assignment (PLAZA 5.0)
Identifier: 10.4.4
Parent bin: Redox homeostasis > thiol-based redox regulation
Child terms with annotated genes: Redox homeostasis > thiol-based redox regulation > methionine sulfoxide reductase activities > methionine S-enantiomer sulfoxide reductase (MsrA) (3); Redox homeostasis > thiol-based redox regulation > methionine sulfoxide reductase activities > methionine R-enantiomer sulfoxide reductase (MsrB) (2)

Redox homeostasis > thiol-based redox regulation > methionine sulfoxide reductase activities > methionine S-enantiomer sulfoxide reductase (MsrA) (3):
- Mapoly0044s0097
- Mapoly0046s0103
- Mapoly0029s0018

Redox homeostasis > thiol-based redox regulation > methionine sulfoxide reductase activities > methionine R-enantiomer sulfoxide reductase (MsrB) (2):
Mapoly0057s0060, Mapoly0057s0057
